Organism: Hordeum vulgare
Source: MapMan bin assignment (PLAZA 5.0)

Genes assigned to this bin (1):
- Horvu_MOREX_6H01G389900

MapMan bin: Lipid metabolism > glycerolipid biosynthesis > phosphatidylcholine > acyl-CoA:lysophosphatidylcholine acyltransferase
Identifier: 5.2.5.6
Parent bin: Lipid metabolism > glycerolipid biosynthesis > phosphatidylcholine
